Pathway: Glutathione metabolism - Thalassomonas haliotis
KEGG pathway that00480
Organism: Thalassomonas haliotis (Prokaryotes > Bacteria > other Gammaproteobacteria > Thalassomonas)
The steps and any description are KEGG's general ones. This genome's genes are matched to them by orthology.
Class: Metabolism > Metabolism of other amino acids

## Glutathione biosynthesis, glutamate => glutathione (module M00118, complete in this genome)
1. L-Glutamate => gamma-L-Glutamyl-L-cysteine. ATP + L-Glutamate + L-Cysteine <=> ADP + Orthophosphate + gamma-L-Glutamyl-L-cysteine (R00894, EC 6.3.2.2). Catalysed by glutamate---cysteine ligase: H3N35_05550.
2. gamma-L-Glutamyl-L-cysteine => Glutathione. ATP + gamma-L-Glutamyl-L-cysteine + Glycine <=> ADP + Orthophosphate + Glutathione (R00497, EC 6.3.2.3). Catalysed by glutathione synthase: gshB (H3N35_20760).

## Further reactions
- 5-Oxoproline => L-Glutamate. ATP + 5-Oxoproline + 2 H2O <=> ADP + Orthophosphate + L-Glutamate (R00251, EC 3.5.2.9). Catalysed by 5-oxoprolinase (ATP-hydrolysing) subunit A: H3N35_25195; 5-oxoprolinase (ATP-hydrolysing) subunit B: pxpB (H3N35_25200).
- NADPH + Glutathione disulfide => NADP+ + Glutathione. 2 Glutathione + NADP+ <=> Glutathione disulfide + NADPH + H+ (R00115, EC 1.8.1.7). Catalysed by glutathione reductase (NADPH): gorA (H3N35_00610).
- Glutathione => Glutathione disulfide. Hydrogen peroxide + 2 Glutathione <=> Glutathione disulfide + 2 H2O (R00274, EC 1.11.1.9). Catalysed by glutathione peroxidase: H3N35_14685, H3N35_24960.
- Glutathione => Cys-Gly + L-Glutamate. Glutathione + H2O <=> Cys-Gly + L-Glutamate (R00494, EC 3.4.19.13). Catalysed by gamma-glutamyltranspeptidase / glutathione hydrolase: ggt (H3N35_10140), ggt (H3N35_16375).
- Cys-Gly => Glycine + L-Cysteine. Cys-Gly + H2O <=> L-Cysteine + Glycine (R00899, EC 3.4.11.1, 3.4.11.2, 3.4.11.23, 3.4.13.-). Catalysed by leucyl aminopeptidase: pepA (H3N35_24890); aminopeptidase N: pepN (H3N35_08185), pepN (H3N35_15810), pepN (H3N35_25965); dipeptidase D: H3N35_26445; PepB aminopeptidase: pepB (H3N35_22520).
- Glutathione + L-Amino acid => (5-L-Glutamyl)-L-amino acid + Cys-Gly. Glutathione + L-Amino acid <=> Cys-Gly + (5-L-Glutamyl)-L-amino acid (R01262, EC 2.3.2.2). Catalysed by gamma-glutamyltranspeptidase / glutathione hydrolase: ggt.
- RX + Glutathione => R-S-Glutathione. RX + Glutathione <=> Halide + R-S-Glutathione (R03522, EC 2.5.1.18). Catalysed by glutathione S-transferase: H3N35_10090, H3N35_10665, H3N35_13725, H3N35_24400.
- R-S-Glutathione => R-S-Cysteinylglycine + L-Glutamate. R-S-Glutathione + H2O <=> R-S-Cysteinylglycine + L-Glutamate (R03916, EC 2.3.2.2). Catalysed by gamma-glutamyltranspeptidase / glutathione hydrolase: ggt.
- R-S-Cysteinylglycine => S-Substituted L-cysteine + Glycine. R-S-Cysteinylglycine + H2O <=> S-Substituted L-cysteine + Glycine (R04951, EC 3.4.11.1, 3.4.11.2, 3.4.11.23, 3.4.13.-). Catalysed by leucyl aminopeptidase: pepA; aminopeptidase N: pepN; dipeptidase D: H3N35_26445; PepB aminopeptidase: pepB.
- Glutathione => Glutathione disulfide. 2 Glutathione + ROOH <=> Glutathione disulfide + H2O + ROH (R12578, EC 1.11.1.27). Catalysed by glutathione-dependent peroxiredoxin: H3N35_08210; glutaredoxin/glutathione-dependent peroxiredoxin: H3N35_00580.
- NADP+ => NADPH. Isocitrate + NADP+ <=> 2-Oxoglutarate + CO2 + NADPH + H+ (R00267, EC 1.1.1.42). Catalysed by isocitrate dehydrogenase: icd (H3N35_14140), H3N35_14145.
- NADP+ => NADPH. 6-Phospho-D-gluconate + NADP+ <=> D-Ribulose 5-phosphate + CO2 + NADPH + H+ (R01528, EC 1.1.1.44). Catalysed by 6-phosphogluconate dehydrogenase: gndA (H3N35_15155).
- NADP+ => NADPH. beta-D-Glucose 6-phosphate + NADP+ <=> D-Glucono-1,5-lactone 6-phosphate + NADPH + H+ (R02736, EC 1.1.1.363, 1.1.1.49). Catalysed by glucose-6-phosphate 1-dehydrogenase: zwf (H3N35_15185).
- Putrescine => Spermidine. S-Adenosylmethioninamine + Putrescine <=> 5'-Methylthioadenosine + Spermidine (R01920, EC 2.5.1.16). Catalysed by spermidine synthase: H3N35_06000, H3N35_25090.
- Cadaverine => Aminopropylcadaverine. S-Adenosylmethioninamine + Cadaverine <=> 5'-Methylthioadenosine + Aminopropylcadaverine (R08359, EC 2.5.1.16). Catalysed by spermidine synthase: H3N35_06000, H3N35_25090.

## Modules complete in this genome
- Glutathione biosynthesis, glutamate => glutathione (M00118)
